Organism: Zea mays NC358
Source: MaizeGDB_E2P2_NC358 E2P2 pathway table (computationally predicted pathway/genome database)

Steps:
1. UDP-α-D-glucose + scopoletin => H+ + scopolin + UDP (EC 2.4.1.128)
   enzyme: scopoletin glucosyltransferase, encoded by Zm00037ab057190, Zm00037ab159750, Zm00037ab357050, Zm00037ab403950

Genes (4): Zm00037ab057190, Zm00037ab159750, Zm00037ab357050, Zm00037ab403950

This is the pathway scopolin biosynthesis

Identifier: PWY4FS-10
Pathway class: Coumarins Biosynthesis
Evidence in the reference record: computational

Summary (from the reference record of this pathway):
Glycosylation of plant secondary metabolites helps them in their stabilization, solubilization or transport [PMID 11469580]. Scopolin is a glucosylated derivative of scopoletin, a well known coumarin with antimicrobial properties. In tobacco, scopolin accumulates in large amounts during the hypersensitive response (HR) to tobacco mosaic virus (TMV). Over-expression of a scopoletin glucosyltransferase, the enzyme involved in the 7-O-glucosylation of scopoletin, in tobacco caused early development of lesions during the hypersensitive response to TMV [PMID 15159640]. A similar study with transgenic tobacco plants over-expressing scopoletin glucosyltransferase showed enhanced resistance against infection with potato virus Y (PVY) [PMID 15509841].
